# Photosynthesis > photophosphorylation > photosystem II > assembly > HCF244-OHP assembly factor complex > scaffold component HCF244

Organism: Solanum lycopersicum
Source: MapMan bin assignment (MapMan store resource 539)

Genes assigned to this bin (1):
- Solyc01g112060

Identifier: 1.1.1.3.7.1
Parent bin: Photosynthesis > photophosphorylation > photosystem II > assembly > HCF244-OHP assembly factor complex
